MapMan bin: Lipid metabolism > fatty acid biosynthesis > citrate shuttle > mitochondrial dicarboxylate transporter
Species: Oryza sativa ssp. indica
Database: MapMan bin assignment (PLAZA 5.0)
Identifier: 5.1.1.1
Parent bin: Lipid metabolism > fatty acid biosynthesis > citrate shuttle

Genes assigned to this bin (2):
- OsR498G1120014500.01
- OsR498G0509992900.01
